Organism: Nelumbo nucifera
Source: SacredlotusCyc enzyme list, placed on PMN pathways by enzyme name (computationally predicted pathway/genome database)

Reactions in order:
1. acetyl-CoA + a [carboxyl-carrier protein dimer]-N6-carboxybiotinyl-L-lysine => malonyl-CoA + a [biotin carboxyl-carrier-protein dimer]-N6-biotinyl-L-lysine (EC 2.1.3.15)
   no enzyme is linked to this step in the database
2. malonyl-CoA + a soluble [acyl-carrier protein] => coenzyme A + a malonyl-[acp] (EC 2.3.1.39)
   enzyme: [acyl-carrier-protein] S-malonyltransferase, encoded by LOC104602515
3. acetyl-CoA + a malonyl-[acp] + H+ => an acetoacetyl-[acp] + coenzyme A + CO2 (EC 2.3.1.180)
   enzyme: beta-ketoacyl-ACP synthase, encoded by LOC104592246, LOC104595229

Genes (3): LOC104602515, LOC104592246, LOC104595229

Pathway name: fatty acid biosynthesis initiation I

Identifier: PWY-4381
Synonyms: de novo fatty acid biosynthesis, initial reactions; fatty acid biosynthesis initiation (bacteria and plants)
Pathway class: Fatty Acid Biosynthesis Initiation
Part of: superpathway of fatty acid biosynthesis II (plant)
Linked pathways: an acetoacetyl-[acp] -> palmitate biosynthesis II (bacteria and plants) -> fatty acid elongation -- saturated; acetyl-CoA -> pyruvate decarboxylation to acetyl CoA
Evidence in the reference record: experimental

Summary (from the reference record of this pathway):
Plant fatty acids are synthesized mainly in leaf mesophyll cells, seeds, and oil-accumulating fruits. The process occurs mainly in plastids, although mitochondria are also capable of synthesizing fatty acids [PMID 14660674]. The initial condensation of an acetyl group and a malonyl group to give rise to acetoacetyl-ACP is carried out by the condensing enzyme β-ketoacyl-[acp] synthase III. This plant enzyme specifically uses a malonyl-[acp] and acetyl-CoA. There is no evidence for the existence of a other enzymes capable of using acetyl-ACP, as seen in bacteria (see superpathway of fatty acid biosynthesis initiation) [PMID 12624762]. acetyl-CoA carboxylase complex is the controlling point for the flux of carbon into lipids. It is a biotin-containing multi-enzyme complex with two activities, biotin carboxylase and carboxyl transferase, catalyzing two half reactions condensing HCO3- with acetyl-CoA to yield malonyl-CoA: 1) a [biotin carboxyl-carrier-protein dimer]-N6-biotinyl-L-lysine + hydrogen carbonate + ATP => phosphate + a [carboxyl-carrier protein dimer]-N6-carboxybiotinyl-L-lysine + ADP + H+ (biotin carboxylase) 2) acetyl-CoA + a [carboxyl-carrier protein dimer]-N6-carboxybiotinyl-L-lysine => malonyl-CoA + a [biotin carboxyl-carrier-protein dimer]-N6-biotinyl-L-lysine (carboxyl transferase) Plants generally have two isoforms of acetyl-CoA carboxylase, the heteromeric form and the homomeric form. The heteromeric form (seen here) is plastid-localized and is involved in fatty acid biosynthesis. The homomeric form is cytosolic and is involved in very-long-chain fatty acid biosynthesis and synthesis of flavonoids.
